L-lysine degradation via saccharopine pathway in Glossina pallidipes

Class: Amino-acid degradation. Proteins placed by automatic annotation (unreviewed entries).

Sub-pathway: glutaryl-CoA from L-lysine
Step 1 of 6: saccharopine dehydrogenase (NADP(+), L-lysine-forming) (EC 1.5.1.8); saccharopine dehydrogenase (NAD(+), L-glutamate-forming) (EC 1.5.1.9). Genes: GPAI034238 (A0A1B0A4H4)
  L-saccharopine + NADP(+) + H2O = L-lysine + 2-oxoglutarate + NADPH + H(+) [RHEA:19373]
  L-saccharopine + NAD(+) + H2O = (S)-2-amino-6-oxohexanoate + L-glutamate + NADH + H(+) [RHEA:24520]

Not placed at a step:
Other members. Genes: GPAI014794 (A0A1A9ZHH2)
